GDP-L-fucose biosynthesis via de novo pathway in Bursaphelenchus okinawaensis

Class: Nucleotide-sugar biosynthesis. Proteins placed by automatic annotation (unreviewed entries).

Other members. Genes: BOKJ2_LOCUS5235 (A0A811KDA3), BOKJ2_LOCUS7582 (A0A811KTN1)
